Cytoskeleton organisation > microtubular network > Kinesin microtubule-based motor protein activities > Kinesin-14-type motor protein activities > kinesin motor protein *(KIN14e/KIN14f/KIN14g)
Solanum tuberosum, MapMan bin assignment (Mercator4 v7, UniTato)

Identifier: 20.1.3.12.4
Parent bin: Cytoskeleton organisation > microtubular network > Kinesin microtubule-based motor protein activities > Kinesin-14-type motor protein activities

Genes assigned to this bin (3):
- Soltu.DM.01G039860
- Soltu.DM.09G023790
- Soltu.DM.06G000020
